Ribosome - Aspergillus puulaauensis
KEGG pathway apuu03010
Organism: Aspergillus puulaauensis (Eukaryotes > Fungi > Ascomycetes > Eurotiomycetes)
Projected from a reference pathway through KEGG orthologs, so not all of it need apply to this organism.
Class: Genetic Information Processing > Translation

Genes
- APUU_r60004S: 18S ribosomal RNA [K01979]
- APUU_r60007S: 18S ribosomal RNA [K01979]
- MRPL1 (APUU_60632A): large subunit ribosomal protein L1 [K02863]
- CRP74 (APUU_50633S): large subunit ribosomal protein L10Ae [K02865]
- APUU_11175S: uncharacterized protein [K02866]
- RPL11 (APUU_70672A): large subunit ribosomal protein L11e [K02868]
- RPL12 (APUU_11865A): large subunit ribosomal protein L12e [K02870]
- MRPL23 (APUU_11004S): large subunit ribosomal protein L13 [K02871]
- RPL16B (APUU_60444S): large subunit ribosomal protein L13Ae [K02872]
- RPL13 (APUU_80668A): large subunit ribosomal protein L13e [K02873]
- MRPL10 (APUU_50667A): large subunit ribosomal protein L15 [K02876]
- RPL15 (APUU_11609S): large subunit ribosomal protein L15e [K02877]
- RPL17 (APUU_11222A): large subunit ribosomal protein L17e [K02880]
- RPL20 (APUU_11626A): large subunit ribosomal protein L18Ae [K02882]
- APUU_10805A: uncharacterized protein [K02883]
- RPL21A (APUU_31089S): large subunit ribosomal protein L21e [K02889]
- RPL22 (APUU_30804S): large subunit ribosomal protein L22e [K02891]
- RPL25 (APUU_70436S): large subunit ribosomal protein L23Ae [K02893]
- RPL23A (APUU_70692S): large subunit ribosomal protein L23e [K02894]
- RPL24 (APUU_10442S): large subunit ribosomal protein L24e [K02896]
- RLP24 (APUU_70765S): large subunit ribosomal protein L24e [K02896]
- RPL26A (APUU_11518S): large subunit ribosomal protein L26e [K02898]
- MRPL2 (APUU_60590S): large subunit ribosomal protein L27 [K02899]
- RPL28 (APUU_31484A): large subunit ribosomal protein L27Ae [K02900]
- MRPL24 (APUU_21087S): large subunit ribosomal protein L28 [K02902]
- RPL29 (APUU_11853A): large subunit ribosomal protein L29e [K02905]
- MRPL9 (APUU_70475A): large subunit ribosomal protein L3 [K02906]
- MRPL33 (APUU_21066A): large subunit ribosomal protein L30 [K02907]
- RPL30 (APUU_11174S): large subunit ribosomal protein L30e [K02908]
- RPL32 (APUU_20409S): large subunit ribosomal protein L32e [K02912]
- RPL34 (APUU_70723A): large subunit ribosomal protein L34e [K02915]
- RPL33A (APUU_30528A): large subunit ribosomal protein L35Ae [K02917]
- RPL35 (APUU_50507S): large subunit ribosomal protein L35e [K02918]
- RPL36 (APUU_70640A): large subunit ribosomal protein L36e [K02920]
- RPL43 (APUU_20240S): large subunit ribosomal protein L37Ae [K02921]
- RPL37A (APUU_31105S): large subunit ribosomal protein L37e [K02922]
- RPL38 (APUU_40521A): large subunit ribosomal protein L38e [K02923]
- RPL39 (APUU_20638S): large subunit ribosomal protein L39e [K02924]
- RPL3 (APUU_51137S): large subunit ribosomal protein L3e [K02925]
- YML6 (APUU_12152S): large subunit ribosomal protein L4 [K02926]
- RPL44 (APUU_51113S): large subunit ribosomal protein L44e [K02929]
- RPL5 (APUU_50773A): large subunit ribosomal protein L5e [K02932]
- APUU_21344S: uncharacterized protein [K02933]
- RPL8B (APUU_40862S): large subunit ribosomal protein L7Ae [K02936]
- RPL7 (APUU_80729A): large subunit ribosomal protein L7e [K02937]
- RPL2A (APUU_20605S): large subunit ribosomal protein L8e [K02938]
- RPL9B (APUU_50332S): large subunit ribosomal protein L9e [K02940]
- RPP0 (APUU_71054S): large subunit ribosomal protein LP0 [K02941]
- RPP2B_1 (APUU_10169S): large subunit ribosomal protein LP2 [K02943]
- RPP2B_2 (APUU_11041S): large subunit ribosomal protein LP2 [K02943]
- RSM10 (APUU_10799S): small subunit ribosomal protein S10 [K02946]
- RPS11A (APUU_41381S): small subunit ribosomal protein S11e [K02949]
- APUU_71026A: uncharacterized protein [K02950]
- RPS12 (APUU_40274A): small subunit ribosomal protein S12e [K02951]
- RPS13 (APUU_70284S): small subunit ribosomal protein S13e [K02953]
- MRP2 (APUU_70865A): small subunit ribosomal protein S14 [K02954]
- RPS14 (APUU_10997A): small subunit ribosomal protein S14e [K02955]
- RPS22 (APUU_50894A): small subunit ribosomal protein S15Ae [K02957]
- RPS15 (APUU_11042S): small subunit ribosomal protein S15e [K02958]
- MRPS16 (APUU_80181S): small subunit ribosomal protein S16 [K02959]
- RPS16 (APUU_11003A): small subunit ribosomal protein S16e [K02960]
- RPS17 (APUU_11024S): small subunit ribosomal protein S17e [K02962]
- RPS18 (APUU_40789S): small subunit ribosomal protein S18e [K02964]
- RSM19 (APUU_11990S): small subunit ribosomal protein S19 [K02965]
- RPS19 (APUU_40287A): small subunit ribosomal protein S19e [K02966]
- MRP4 (APUU_60499A): small subunit ribosomal protein S2 [K02967]
- RPS20 (APUU_70799S): small subunit ribosomal protein S20e [K02969]
- RPS21 (APUU_40570A): small subunit ribosomal protein S21e [K02971]
- RPS23 (APUU_50364S): small subunit ribosomal protein S23e [K02973]
- RPS26 (APUU_41096A): small subunit ribosomal protein S26e [K02976]
- UBI::CRP6 (APUU_30994S): ubiquitin-small subunit ribosomal protein S27Ae [K02977]
- CRP6 (APUU_31116S): small subunit ribosomal protein S27e [K02978]
- RPS28A (APUU_10620A): small subunit ribosomal protein S28e [K02979]
- RPS2 (APUU_31443S): small subunit ribosomal protein S2e [K02981]
- RPS30A (APUU_10443S): ribosomal protein S30A [K02983]
- RPS1 (APUU_70454S): small subunit ribosomal protein S3Ae [K02984]
- RPS3 (APUU_40261S): small subunit ribosomal protein S3e [K02985]
- NAM9 (APUU_41277A): small subunit ribosomal protein S4 [K02986]
- RPS4 (APUU_31098A): small subunit ribosomal protein S4e [K02987]
- MRPS5 (APUU_12010A): small subunit ribosomal protein S5 [K02988]
- RPS5 (APUU_50970A): small subunit ribosomal protein S5e [K02989]
- RPS6 (APUU_21093A): small subunit ribosomal protein S6e [K02991]
- RPS7 (APUU_30943A): small subunit ribosomal protein S7e [K02993]
- RPS8A (APUU_11582S): small subunit ribosomal protein S8e [K02995]
- MRPS9 (APUU_10720A): small subunit ribosomal protein S9 [K02996]
- RPS9 (APUU_31088A): small subunit ribosomal protein S9e [K02997]
- RPS0 (APUU_30349A): small subunit ribosomal protein SAe [K02998]
- CPC2 (APUU_60380A): guanine nucleotide-binding protein subunit beta-2-like 1 protein [K14753]
- APUU_30810A: uncharacterized protein [K15033; EC 3.1.1.29]
- RSM25 (APUU_70621S): small subunit ribosomal protein S23 [K17402]
- RSM23 (APUU_40723S): small subunit ribosomal protein S29 [K17408]
- RSM27 (APUU_60543A): small subunit ribosomal protein S33 [K17411]
- RSM24 (APUU_21103A): small subunit ribosomal protein S35 [K17413]
- APUU_11570A: uncharacterized protein [K17422]
- MRPL51 (APUU_12221S): large subunit ribosomal protein L43 [K17424]
- MRPL17 (APUU_20229A): large subunit ribosomal protein L46 [K17427]
- MRPL4 (APUU_10916A): large subunit ribosomal protein L47 [K17428]
